Oxidative phosphorylation - Lysobacter sp. TY2-98
KEGG pathway lyt00190
Organism: Lysobacter sp. TY2-98 (Prokaryotes > Bacteria > other Gammaproteobacteria > Lysobacter)
The steps and any description are KEGG's general ones. This genome's genes are matched to them by orthology.
Class: Metabolism > Energy metabolism

Reactions
Succinate + Quinone => Fumarate + Hydroquinone. Quinone + Succinate <=> Hydroquinone + Fumarate (R02164, EC 1.3.5.1). Catalysed by succinate dehydrogenase flavoprotein subunit: DWG18_04525; succinate dehydrogenase iron-sulfur subunit: DWG18_04530; succinate dehydrogenase cytochrome b subunit: sdhC (DWG18_04515); succinate dehydrogenase membrane anchor subunit: sdhD (DWG18_04520).
Ubiquinone + NADH + H+ => Ubiquinol + NAD+. Ubiquinone + NADH + H+ + 4 H+ <=> Ubiquinol + NAD+ + 4 H+ (R11945, EC 7.1.1.2). Catalysed by NADH-quinone oxidoreductase subunit A: DWG18_06200; NADH-quinone oxidoreductase subunit B: DWG18_06195; NADH-quinone oxidoreductase subunit C: DWG18_06190; NADH-quinone oxidoreductase subunit D: DWG18_06185; NADH-quinone oxidoreductase subunit E: DWG18_06180; NADH-quinone oxidoreductase subunit F: nuoF (DWG18_06175); NADH-quinone oxidoreductase subunit G: nuoG (DWG18_06170); NADH-quinone oxidoreductase subunit H: DWG18_06165; NADH-quinone oxidoreductase subunit I: DWG18_06160; NADH-quinone oxidoreductase subunit J: DWG18_06155; NADH-quinone oxidoreductase subunit K: DWG18_06150; NADH-quinone oxidoreductase subunit L: DWG18_06145; NADH-quinone oxidoreductase subunit M: DWG18_06140; NADH-quinone oxidoreductase subunit N: DWG18_06135.

Other genes on the map
petA (DWG18_03595): ubiquinol-cytochrome c reductase iron-sulfur subunit [K00411; EC 7.1.1.8]
DWG18_03600: cytochrome b [K00412]
DWG18_03605: cytochrome c1 [K00413]
DWG18_12340: protoheme IX farnesyltransferase [K02257; EC 2.5.1.141]
DWG18_12365: cytochrome c oxidase subunit 3 [K02276; EC 7.1.1.9]
ctaD (DWG18_12375): cytochrome c oxidase subunit I [K02274; EC 7.1.1.9]
coxB (DWG18_12380): cytochrome c oxidase subunit II [K02275; EC 7.1.1.9]
DWG18_12370: cytochrome c oxidase assembly protein [K02258]
DWG18_12345: heme A synthase [K02259; EC 1.17.99.9]
ccoN (DWG18_04665): cytochrome-c oxidase, cbb3-type subunit I [K00404; EC 7.1.1.9]
ccoO (DWG18_04660): cytochrome-c oxidase, cbb3-type subunit II [K00405]
DWG18_04655: cbb3-type cytochrome c oxidase subunit 3 [K00407]
ccoP (DWG18_04650): cytochrome-c oxidase, cbb3-type subunit III [K00406]
DWG18_14410: cytochrome ubiquinol oxidase subunit I [K00425; EC 7.1.1.7]
cydB (DWG18_14415): cytochrome d ubiquinol oxidase subunit II [K00426; EC 7.1.1.7]
DWG18_10920: F0F1 ATP synthase subunit alpha [K02111; EC 7.1.2.2, 7.2.2.1]
atpD (DWG18_10910): F0F1 ATP synthase subunit beta [K02112; EC 7.1.2.2, 7.2.2.1]
DWG18_10915: F0F1 ATP synthase subunit gamma [K02115]
DWG18_10925: F0F1 ATP synthase subunit delta [K02113]
DWG18_10905: F0F1 ATP synthase subunit epsilon [K02114]
DWG18_10940: F0F1 ATP synthase subunit A [K02108]
DWG18_10930: F0F1 ATP synthase subunit B [K02109]
DWG18_10935: F0F1 ATP synthase subunit C [K02110]
DWG18_10375: inorganic diphosphatase [K01507; EC 3.6.1.1]
ppk1 (DWG18_08750): polyphosphate kinase 1 [K00937; EC 2.7.4.1]
ppk2 (DWG18_05310): polyphosphate kinase 2 [K22468; EC 2.7.4.34]
ppk2 (DWG18_11785): polyphosphate kinase 2 [K22468; EC 2.7.4.34]

Modules complete in this genome
Cytochrome c oxidase, cbb3-type (M00156)
NADH:quinone oxidoreductase, prokaryotes (M00144)
Succinate dehydrogenase, prokaryotes (M00149)
Cytochrome bc1 complex respiratory unit (M00151)
Cytochrome c oxidase, prokaryotes (M00155)
F-type ATPase, prokaryotes and chloroplasts (M00157)
